RNA processing > mRNA silencing > miRNA pathway > miRNA uridylation and cytidylation > uridylyltransferase (URT1)
Malus domestica, MapMan bin assignment (PLAZA 5.0)

Identifier: 16.9.2.9.2
Parent bin: RNA processing > mRNA silencing > miRNA pathway > miRNA uridylation and cytidylation

Genes assigned to this bin (1):
- MD02G1198200
